Organism: Calamus simplicifolius
Source: MapMan bin assignment (PLAZA 5.0)

Genes assigned to this bin (2):
- CALSI_Maker00037184
- CALSI_Maker00007631

MapMan bin: Protein modification > phosphorylation > AGC protein kinase superfamily > protein kinase (PDK)
Identifier: 18.4.6.2
Parent bin: Protein modification > phosphorylation > AGC protein kinase superfamily
